Alpha-ribazole biosynthesis in Nocardioides terrae

Class: Nucleoside biosynthesis. Proteins placed by automatic annotation (unreviewed entries).

Sub-pathway: alpha-ribazole from 5,6-dimethylbenzimidazole
Step 1 of 2: nicotinate-nucleotide--dimethylbenzimidazole phosphoribosyltransferase (EC 2.4.2.21). Genes: cobT (SAMN04487968_10977, A0A1I1L0U7)
  5,6-dimethylbenzimidazole + nicotinate beta-D-ribonucleotide = alpha-ribazole 5'-phosphate + nicotinate + H(+) [RHEA:11196]
